Protein homeostasis > protein quality control > Hsp90 chaperone system > Hsp90-co-chaperone (SGT1)
Brachypodium distachyon, MapMan bin assignment (PLAZA 5.0)

Identifier: 19.1.6.3
Parent bin: Protein homeostasis > protein quality control > Hsp90 chaperone system

Genes assigned to this bin (1):
- LOC100838478 (protein SGT1 homolog)
